L-tryptophan biosynthesis in Goekera deserti

Class: Amino-acid biosynthesis. Proteins placed by automatic annotation (unreviewed entries).

Sub-pathway: L-tryptophan from chorismate
Step 1 of 5: anthranilate synthase (EC 4.1.3.27). Genes: trpE (G1H19_05065, A0A7K3WBK8)
  chorismate + L-glutamine = anthranilate + pyruvate + L-glutamate + H(+) [RHEA:21732]
Step 2 of 5: anthranilate phosphoribosyltransferase (EC 2.4.2.18). Genes: trpD (G1H19_05615, A0A7K3WAY4)
  N-(5-phospho-beta-D-ribosyl)anthranilate + diphosphate = 5-phospho-alpha-D-ribose 1-diphosphate + anthranilate [RHEA:11768]
Step 4 of 5: indole-3-glycerol-phosphate synthase (EC 4.1.1.48). Genes: trpC (G1H19_05055, A0A7K3WAM0)
  1-(2-carboxyphenylamino)-1-deoxy-D-ribulose 5-phosphate + H(+) = (1S,2R)-1-C-(indol-3-yl)glycerol 3-phosphate + CO2 + H2O [RHEA:23476]
Step 5 of 5: tryptophan synthase (EC 4.2.1.20). Genes: trpA (G1H19_05045, A0A7K3WA86), trpB (G1H19_05050, A0A7K3WAM2)
  (1S,2R)-1-C-(indol-3-yl)glycerol 3-phosphate + L-serine = D-glyceraldehyde 3-phosphate + L-tryptophan + H2O [RHEA:10532]
